Organism: Deinococcus marmoris. Proteins placed by automatic annotation (unreviewed entries).

Member: glycine hydroxymethyltransferase (EC 2.1.2.1). Genes: glyA (BOO71_0001516, A0A1U7P457)
  (6R)-5,10-methylene-5,6,7,8-tetrahydrofolate + glycine + H2O = (6S)-5,6,7,8-tetrahydrofolate + L-serine [RHEA:15481]
Member: methylenetetrahydrofolate dehydrogenase (NADP(+)) (EC 1.5.1.5); methenyltetrahydrofolate cyclohydrolase (EC 3.5.4.9). Genes: folD (BOO71_0013585, A0A1U7NSI9)
  (6R)-5,10-methylene-5,6,7,8-tetrahydrofolate + NADP(+) = (6R)-5,10-methenyltetrahydrofolate + NADPH [RHEA:22812]
  (6R)-5,10-methenyltetrahydrofolate + H2O = (6R)-10-formyltetrahydrofolate + H(+) [RHEA:23700]
Member: methenyltetrahydrofolate cyclohydrolase (EC 3.5.4.9); methylenetetrahydrofolate dehydrogenase (NADP(+)) (EC 1.5.1.5). Genes: folD (BOO71_0001867, A0A1U7P3U3)
  (6R)-5,10-methenyltetrahydrofolate + H2O = (6R)-10-formyltetrahydrofolate + H(+) [RHEA:23700]
  (6R)-5,10-methylene-5,6,7,8-tetrahydrofolate + NADP(+) = (6R)-5,10-methenyltetrahydrofolate + NADPH [RHEA:22812]
Other members. Genes: BOO71_0004444 (A0A1U7P140)

Pathway: tetrahydrofolate interconversion (one-carbon metabolism) in Deinococcus marmoris.
